A KEGG organism pathway
Organism: Gemmata sp. SH-PL17 (Prokaryotes > Bacteria > Planctomycetota > Gemmata)
Derived from the reference map by orthology, which does not show that the pathway is active here.

[Reaction sequence 1]
Step 1: D-Fructose 6-phosphate <=> D-Mannose 6-phosphate. D-Mannose 6-phosphate <=> D-Fructose 6-phosphate (R00772, EC 5.3.1.8). Catalysed by mannose-6-phosphate isomerase: gmuF (VT84_30420).
Step 2: D-Mannose 6-phosphate <=> D-Mannose 1-phosphate (R01818, EC 5.4.2.8). Catalysed by phosphomannomutase: algC (VT84_17280).
Step 3: D-Mannose 1-phosphate => GDP-mannose. GTP + D-Mannose 1-phosphate <=> Diphosphate + GDP-mannose (R00885, EC 2.7.7.13). Catalysed by mannose-1-phosphate guanylyltransferase: hddC_2 (VT84_14590); mannose-1-phosphate guanylyltransferase: rfbM (VT84_14845).

[Reaction sequence 2]
Step 1: GDP-mannose => GDP-4-dehydro-6-deoxy-D-mannose. GDP-mannose <=> GDP-4-dehydro-6-deoxy-D-mannose + H2O (R00888, EC 4.2.1.47). Catalysed by GDPmannose 4,6-dehydratase: gmd (VT84_32610).
Step 2: GDP-4-dehydro-6-deoxy-D-mannose <=> GDP-6-deoxy-D-mannose. GDP-6-deoxy-D-mannose + NAD+ <=> GDP-4-dehydro-6-deoxy-D-mannose + NADH + H+ (R03397, EC 1.1.1.281). Catalysed by GDP-4-dehydro-6-deoxy-D-mannose reductase: rmd_2 (VT84_32605). Alternatively: GDP-6-deoxy-D-mannose + NADP+ <=> GDP-4-dehydro-6-deoxy-D-mannose + NADPH + H+ (R03399, EC 1.1.1.281). Catalysed by GDP-4-dehydro-6-deoxy-D-mannose reductase: rmd_2.

[Further reactions]
- GDP-4-dehydro-6-deoxy-D-mannose => GDP-L-fucose. GDP-L-fucose + NADP+ <=> GDP-4-dehydro-6-deoxy-D-mannose + NADPH + H+ (R05692, EC 1.1.1.271). Catalysed by GDP-L-fucose synthase: fcl_1 (VT84_07040), fcl_2 (VT84_15595).
- D-Fructose => D-Fructose 6-phosphate. ATP + D-Fructose <=> ADP + D-Fructose 6-phosphate (R00760, EC 2.7.1.4). Catalysed by fructokinase: VT84_31890.
- D-Fructose 6-phosphate => D-Fructose 1,6-bisphosphate. ATP + D-Fructose 6-phosphate <=> ADP + D-Fructose 1,6-bisphosphate (R00756, EC 2.7.1.11). Catalysed by ATP-dependent phosphofructokinase / diphosphate-dependent phosphofructokinase: pfkA1 (VT84_07750).
- D-Fructose 6-phosphate <=> D-Fructose 1,6-bisphosphate. Diphosphate + D-Fructose 6-phosphate <=> Orthophosphate + D-Fructose 1,6-bisphosphate (R00764, EC 2.7.1.90). Catalysed by ATP-dependent phosphofructokinase / diphosphate-dependent phosphofructokinase: pfkA1.
- D-Glyceraldehyde 3-phosphate <=> Glycerone phosphate (R01015, EC 5.3.1.1). Catalysed by triosephosphate isomerase (TIM): pgk_tpi (VT84_32420).
- Fructan => D-Fructose. Fructan(n+1) + H2O <=> D-Fructose + Fructan(n) (R00879, EC 3.2.1.80). Catalysed by fructan beta-fructosidase: sacC (VT84_34680).
- 2-Dehydro-3-deoxy-L-rhamnonate => 2,4-Diketo-3-deoxy-L-fuconate. 2-Dehydro-3-deoxy-L-rhamnonate + NAD+ <=> 2,4-Diketo-3-deoxy-L-fuconate + NADH + H+ (R11339, EC 1.1.1.401). Catalysed by 2-dehydro-3-deoxy-L-rhamnonate dehydrogenase (NAD+): fabG_6 (VT84_10250).
- alpha-D-Glucose <=> D-Fructose (R00878, EC 5.3.1.5). Catalysed by xylose isomerase: xylA (VT84_02230).
- D-Allose 6-phosphate <=> D-Allulose 6-phosphate (R09030, EC 5.3.1.6). Catalysed by ribose 5-phosphate isomerase B: ywlF (VT84_33350).

This pathway is Fructose and mannose metabolism - Gemmata sp. SH-PL17.
KEGG pathway ges00051
Class: Metabolism > Carbohydrate metabolism

[Modules complete in this genome]
- GDP-L-Fuc biosynthesis, GDP-Man => GDP-L-Fuc (M01016)
- GDP-Man biosynthesis, Fru-6P => GDP-Man (M01000)
- GDP-D-Rha biosynthesis, GDP-Man => GDP-D-Rha (M01018)
